# Leishmaniasis - Castor canadensis (American beaver)
KEGG pathway ccan05140
Organism: Castor canadensis (American beaver) (Eukaryotes > Animals > Mammals > Rodents)
Genes are placed on KEGG's reference pathway by orthology. The organism may not use every step.
Class: Human Diseases > Infectious disease: parasitic

## Interactions and regulation (reference wiring, genes placed by orthology)
* Key: -> activation, -| inhibition, => induced expression, =| repressed expression, --- binding, -+- dissociation, ..> indirect effect, -/- lost interaction, ... state change.
* Tlr4/Tlr2 -> Myd88
* Tlr4/Tlr2 -> Nos2 (indirect effect)
* Myd88 -> Irak1/Irak4
* Irak1/Irak4 -> Traf6
* Traf6 -> the complex of Tab1/Tab2 + Map3k7
* the complex of Tab1/Tab2 + Map3k7 -> Nfkbib/Nfkbia (phosphorylation, indirect effect)
* Nfkbib/Nfkbia -+- Nfkb1/Rela
* Nfkb1/Rela => Il1a; Il1b; Il12a/Il12b; Tnf
* Nos2 -> Nitric oxide
* Il4 -| Nos2 (indirect effect)
* Il10 -| Nos2 (indirect effect)
* C3 --- Cr1/109675114 [CR1]
* Cr1/109675114 [CR1] -> Ptgs2 (indirect effect)
* Ptgs2 -> Prostaglandin E2
* C3 --- Itgam/Itgb2/109702039 [ITGB2]
* Itgam/Itgb2/109702039 [ITGB2] -> Ptgs2 (indirect effect)
* Tgfb1/Tgfb2/Tgfb3 -| Nos2 (indirect effect)
* 109677916 [IGH] --- Fcgr1a/Fcgr2a/109693505 [FCGR3]
* Fcgr1a/Fcgr2a/109693505 [FCGR3] -> Mapk14 group (Mapk14, Mapk13, Mapk11, Mapk12); Ptgs2 (indirect effect)
* Mapk14 group => Nos2; Il12a/Il12b
* Eef1a2/Eef1a1 -> Ptpn6
* Ptpn6 -| Mapk3/Mapk1; Jak1/Jak2 (dephosphorylation)
* Mapk3/Mapk1 -> Elk1; Jun (phosphorylation)
* Elk1 => Fos
* Jak1/Jak2 -> Stat1/109679865 [STAT1] (phosphorylation)
* Stat1/109679865 [STAT1] => Nos2; Il12a/Il12b; 109674664 [MHC2] group (109674664 [MHC2], 109674665 [MHC2], 109674702 [MHC2], 109674703 [MHC2], 109685982 [MHC2], 109686673 [MHC2], 109686675 [MHC2], 109686676 [MHC2], 109686704 [MHC2], 109686705 [MHC2], 109695178 [MHC2], 109695186 [MHC2], 109695196 [MHC2])
* N-Acylsphingosine -| Prkcb
* N-Acylsphingosine -| Mapk3/Mapk1 (indirect effect)
* Prkcb -> the complex of Ncf2 + Ncf4 + Ncf1
* Prkcb -> Mapk3/Mapk1 (phosphorylation)
* the complex of Ncf2 + Ncf4 + Ncf1 -+- the complex of Cybb + Cyba
* Ifng --- the complex of Ifngr1 + Ifngr2
* the complex of Ifngr1 + Ifngr2 --- Jak1/Jak2
* the complex of Ifngr1 + Ifngr2 => Marcksl1 (indirect effect)

## Genes
* Nfkb1 (109682963): nuclear factor NF-kappa-B p105 subunit [K02580]
* Nfkbib (109695843): NF-kappa-B inhibitor beta [K02581]
* Tnf (109690391): tumor necrosis factor isoform X1 [K03156]
* Traf6 (109693564): TNF receptor-associated factor 6 [K03175; EC 2.3.2.27]
* Eef1a2 (109692844): elongation factor 1-alpha 2 [K03231]
* Eef1a1 (109701220): elongation factor 1-alpha 1 [K03231]
* C3 (109694300): complement C3 [K03990]
* C3 (109698715): complement C3 [K03990]
* 109675114: complement component receptor 1-like protein [K04011]
* Cr1 (109685443): LOW QUALITY PROTEIN: complement receptor type 1-like [K04011]
* Mapk3 (109683259): mitogen-activated protein kinase 3 [K04371; EC 2.7.11.24]
* Mapk1 (109684381): mitogen-activated protein kinase 1 isoform X1 [K04371; EC 2.7.11.24]
* Elk1 (109696675): ETS domain-containing protein Elk-1 isoform X1 [K04375]
* Fos (109694000): proto-oncogene c-Fos [K04379]
* Il1a (109702296): interleukin-1 alpha [K04383]
* Tab1 (109692995): TGF-beta-activated kinase 1 and MAP3K7-binding protein 1 [K04403]
* Tab2 (109692528): TGF-beta-activated kinase 1 and MAP3K7-binding protein 2 [K04404]
* Map3k7 (109698497): mitogen-activated protein kinase kinase kinase 7 isoform X1 [K04427; EC 2.7.11.25]
* Mapk14 (109689849): mitogen-activated protein kinase 14 isoform X1 [K04441; EC 2.7.11.24]
* Mapk13 (109689865): mitogen-activated protein kinase 13 [K04441; EC 2.7.11.24]
* Mapk11 (109697389): mitogen-activated protein kinase 11 isoform X1 [K04441; EC 2.7.11.24]
* Mapk12 (109697648): mitogen-activated protein kinase 12 [K04441; EC 2.7.11.24]
* Jak2 (109692635): tyrosine-protein kinase JAK2 isoform X1 [K04447; EC 2.7.10.2]
* Jun (109700777): transcription factor AP-1 [K04448]
* Il1b (109701168): interleukin-1 beta isoform X1 [K04519]
* Ifng (109676142): interferon gamma [K04687]
* Myd88 (109684529): LOW QUALITY PROTEIN: myeloid differentiation primary response protein MyD88 [K04729]
* Irak1 (109690874): interleukin-1 receptor-associated kinase 1 isoform X1 [K04730; EC 2.7.11.1]
* Irak4 (109684435): interleukin-1 receptor-associated kinase 4 [K04733; EC 2.7.11.1]
* Nfkbia (109697260): NF-kappa-B inhibitor alpha [K04734]
* Rela (109687142): transcription factor p65 isoform X1 [K04735]
* Ifngr1 (109697033): LOW QUALITY PROTEIN: interferon gamma receptor 1 [K05132]
* Ifngr2 (109686803): interferon gamma receptor 2 [K05133]
* Il12a (109692199): interleukin-12 subunit alpha [K05406]
* Il12b (109677112): interleukin-12 subunit beta [K05425]
* Il4 (109694185): interleukin-4 [K05430]
* Il10 (109688365): interleukin-10 [K05443]
* Ptpn6 (109682813): tyrosine-protein phosphatase non-receptor type 6 isoform X1 [K05697; EC 3.1.3.48]
* Itgb1 (109697920): integrin beta-1 isoform X1 [K05719]
* Itgam (109696521): LOW QUALITY PROTEIN: integrin alpha-M-like [K06461]
* 109693505: low affinity immunoglobulin gamma Fc region receptor III-A-like [K06463]
* Itgb2 (109694990): integrin beta-2 isoform X1 [K06464]
* 109702039: integrin beta-2-like [K06464]
* Fcgr2a (109693506): low affinity immunoglobulin gamma Fc region receptor II-a isoform X1 [K06472]
* Itga4 (109698815): integrin alpha-4 isoform X1 [K06483]
* Fcgr1a (109677124): high affinity immunoglobulin gamma Fc receptor I-like isoform X1 [K06498]
* 109674664: MHC class II antigen [K06752]
* 109674665: MHC class II antigen [K06752]
* 109674702: MHC class II antigen [K06752]
* 109674703: MHC class II antigen [K06752]
* 109685982: MHC class II antigen [K06752]
* 109686673: MHC class II antigen [K06752]
* 109686675: MHC class II antigen [K06752]
* 109686676: MHC class II antigen [K06752]
* 109686704: MHC class II antigen [K06752]
* 109686705: MHC class II antigen [K06752]
* 109695178: MHC class II antigen [K06752]
* 109695186: MHC class II antigen [K06752]
* 109695196: MHC class II antigen [K06752]
* 109677916: uncharacterized protein LOC109677916 [K06856]
* Cyba (109692739): cytochrome b-245 light chain [K08009]
* Ncf2 (109690328): neutrophil cytosol factor 2 isoform X1 [K08010]
* Ncf1 (109686925): neutrophil cytosol factor 1 [K08011]
* Ncf4 (109694067): neutrophil cytosol factor 4 isoform X1 [K08012]
* Tlr2 (109701180): toll-like receptor 2 [K10159]
* Tlr4 (109700701): toll-like receptor 4 isoform X1 [K10160]
* Jak1 (109699504): tyrosine-protein kinase JAK1 isoform X1 [K11217; EC 2.7.10.2]
* 109679865: LOW QUALITY PROTEIN: signal transducer and activator of transcription 1-alpha/beta-like [K11220]
* Stat1 (109682738): signal transducer and activator of transcription 1-alpha/beta [K11220]
* Ptgs2 (109685138): prostaglandin G/H synthase 2 [K11987; EC 1.14.99.1]
* Nos2 (109693015): nitric oxide synthase, inducible [K13241; EC 1.14.13.39]
* Tgfb1 (109685632): transforming growth factor beta-1 [K13375]
* Tgfb2 (109698650): transforming growth factor beta-2 isoform X1 [K13376]
* Tgfb3 (109686152): transforming growth factor beta-3 [K13377]
* Marcksl1 (109692990): MARCKS-related protein [K13536]
* Prkcb (109683738): protein kinase C beta type [K19662; EC 2.7.11.13]
* Cybb (109698413): cytochrome b-245 heavy chain [K21421; EC 1.-.-.-]
